Asparagine biosynthesis in Desulfarculus baarsii DSM 2075

Genome GCF_000143965.1 (Thermodesulfobacteriota); 1 of 2 orthologous groups present.

- AsnB, Asparagine synthetase B (glutamine-hydrolyzing) (COG0367; EC 6.3.5.4): DEBA_RS15390 (WP_013259870.1, 625 aa)
Not found in this genome: AsnA (COG2502)
